Protein homeostasis > ubiquitin-proteasome system > ubiquitin-fold protein conjugation > Cullin-based ubiquitylation complexes > SKP1-CUL1-FBX (SCF) E3 ubiquitin ligase complexes > UBQ-E2-recruiting component RBX1
Solanum lycopersicum, MapMan bin assignment (PLAZA 5.0)

Identifier: 19.2.2.8.1.3
Parent bin: Protein homeostasis > ubiquitin-proteasome system > ubiquitin-fold protein conjugation > Cullin-based ubiquitylation complexes > SKP1-CUL1-FBX (SCF) E3 ubiquitin ligase complexes

Genes assigned to this bin (2):
- LOC101249890 (RING-box protein 1a)
- Solyc06g062940.4
